One subsystem of 2126346.6 (emmamglass/ProbioticsAndWomensHealth), a genome-scale metabolic model of Peterkaempfera bronchialis: 8 reactions and 24 genes.
The model file names no subsystems; reactions are grouped by the subsystem or pathway that their identifiers have in BiGG, VMH, KEGG or MetaCyc, so a group may be only a fragment of its pathway.
Identifiers like tsm:ASU32_13775 are KEGG genes, often of other species, which seem to stand in for this genome's matching genes.

reaction | equation | compartment | EC | gene rule | PMID
Hydrogen selenide:NADP+ oxidoreductase | Selenite + 3 NADPH + 4 H+ ⇌ 3 H2O + 3 NADP + Selenide | cytosol | 1.8.1.-, 1.8.1.9 | tsm:ASU32_13775 or camu:CA2015_1653 or stri:C7M71_015445 or leif:HF024_08860 or god:GKZ92_03440 or mhad:B586_16720 or git:C6V83_10585 | -
Selenide,Water Dikinase | Selenide + H2O + ATP ⇌ Selenophosphate + Phosphate + AMP + H+ | cytosol | 2.7.9.3 | let:O77CONTIG1_03744 or axe:P40_06740 or halc:EY643_18935 | -
methaneselenol:NADP+ oxidoreductase | Methylselenic acid + 2 NADPH + 3 H+ ⇌ Methaneselenol + 2 H2O + 2 NADP | cytosol | 1.8.1.9 | tsm:ASU32_13775 or camu:CA2015_1653 or stri:C7M71_015445 or leif:HF024_08860 or god:GKZ92_03440 or mhad:B586_16720 or git:C6V83_10585 | -
Selenomethionine methanethiol-lyase (deaminating) | Selenomethionine + H2O ⇌ Methaneselenol + NH3 + 2-Oxobutyrate | cytosol | 4.4.1.1, 4.4.1.11 | stri:C7M71_026825 | -
ATP:selenate adenylyltransferase | Selenate + ATP ⇌ Adenylylselenate + PPi | cytosol | 2.7.7.4 | stri:C7M71_005610 or stri:C7M71_005605 or sno:Snov_3279 or brk:CWS35_01960 or pmob:HG718_01310 or rop:ROP_09870 or nbe:Back2_13610 or nha:Nham_3564 | -
O-phosphorylhomoserine phosphate-lyase (adding selenocysteine) | O-Phosphorylhomoserine + Selenocysteine ⇌ Selenocystathionine + Phosphate | cytosol | 2.5.1.48 | stri:C7M71_019145 | -
Selenocystathionine L-homocysteine-lyase (deaminating) | H2O + Selenocystathionine ⇌ NH3 + Pyruvate + Selenohomocysteine | cytosol | 4.4.1.8 | stri:C7M71_003915 | -
5-methyltetrahydropteroyltri-L-glutamate:L-selenohomocysteine Se-methyltransferase | Selenohomocysteine + 5-Methyltetrahydropteroyltri-L-glutamate ⇌ Selenomethionine + Tetrahydropteroyltri-L-glutamate | cytosol | 2.1.1.13, 2.1.1.14 | stri:C7M71_029450 or stri:C7M71_027690 or gry:D7I44_01340 | -

Subsystem: Selenocompound metabolism